Organism: Glycine max
Source: MapMan bin assignment (PLAZA 5.0)

Lipoate synthase (2):
- LOC100775835 (lipoyl synthase 2, mitochondrial)
- LOC100789911 (lipoyl synthase 2, mitochondrial)

Lipoyltransferase (4):
LOC100797208 LOC100800573 LOC100818934 LOC100802770

MapMan bin: Coenzyme metabolism > lipoic acid biosynthesis
Identifier: 7.15
Parent bin: Coenzyme metabolism
Child terms with annotated genes: Coenzyme metabolism > lipoic acid biosynthesis > lipoate synthase (2); Coenzyme metabolism > lipoic acid biosynthesis > lipoyltransferase (4)
